Chlorella Ohadii GEM (fayazsoleymani/c_ohadii_GEM): toxoflavin biosynthesis
Organism: Chlorella ohadii
4 reactions and 10 genes.

- H2O + oxygen + 2-phenylethylamine → ammonium + hydrogen peroxide + phenylacetaldehyde in the extracellular. phenylethylamine oxidase (EC 1.4.3.21, 1.4.3.4), encoded by KAI7838053.1 or KAI7845494.1.
- H+ + 2 6,7-dimethyl-8-(1-D-ribityl)lumazine → 5-amino-6-(D-ribitylamino)uracil + riboflavin in the cytoplasm. riboflaving synthase;riboflavine synthetase;riboflavin synthase (EC 2.5.1.9), encoded by KAI7838986.1.
- 2 2-oxoglutarate + 2 oxygen + Protein-N-Nprime-omega-dimethyl-arginine → 2 CO2 + 2 formaldehyde + Protein-L-Arginines + 2 succinate in the cytoplasm. [protein]-Nomega,N'omega-dimethyl-L-arginine demethylase, encoded by KAI7836381.1 or KAI7836713.1 or KAI7841865.1.
- acetyl-CoA + 3 malonyl-CoA + NADPH + 3 H+ → 3 CO2 + 4 CoA + 6-methylsalicylate + NADP+ + H2O in the cytoplasm. 6-methylsalicylate synthase (EC 2.3.1.165), encoded by (KAI7839836.1 and KAI7841988.1 and KAI7841989.1) or KAI7844434.1.